Glutathione metabolism in Methylobacterium tarhaniae

Class: Sulfur metabolism. Proteins placed by automatic annotation (unreviewed entries).

Member: gamma-glutamyltransferase (EC 2.3.2.2); glutathione gamma-glutamate hydrolase (EC 3.4.19.13). Genes: ggt (VQ03_05485, A0A0J6VXI4)
  an N-terminal (5-L-glutamyl)-[peptide] + an alpha-amino acid = 5-L-glutamyl amino acid + an N-terminal L-alpha-aminoacyl-[peptide] [RHEA:23904]
  an S-substituted glutathione + H2O = an S-substituted L-cysteinylglycine + L-glutamate [RHEA:59468]
  glutathione + H2O = L-cysteinylglycine + L-glutamate [RHEA:28807]
